# Dnaaf2
Organism: Mus musculus (translated from human by orthology)
Evidence: text mining, prediction, high-throughput screens or automatic expansion of pathway diagrams; not curated as such by hand
Identifier: Q8BPI1
Protein name: Protein kintoun

Text-mined or predicted regulation:
- E2f4 (Transcription factor E2F4) regulates transcription of Dnaaf2 [HTRIdb, PAZAR, DoRothEA confidence D; PMID 17531812]
- Transcription factors without a cited paper, each regulates transcription of Dnaaf2: Ctcf, Ets1, Foxp1, Mitf, Stat1, Tfap2c [PAZAR, DoRothEA confidence D]; E2f1, E2f2 [RegNetwork, TRED, DoRothEA confidence D]; Etv1, Mxi1 [ReMap, DoRothEA confidence D]